Hexose metabolism in Flavobacterium rivulicola

Class: Carbohydrate metabolism. Proteins placed by automatic annotation (unreviewed entries).

Member: aldose 1-epimerase (EC 5.1.3.3). Genes: HKT18_06850 (A0A7Y3VYQ9)
  alpha-D-glucose = beta-D-glucose [RHEA:10264]
